One subsystem of EMBL GEMs Geobacter daltonii FRC 32, a genome-scale metabolic model of Geobacter daltonii FRC 32: 60 reactions and 3 genes.
The model file names no subsystems; reactions are grouped by the subsystem or pathway that their identifiers have in BiGG, VMH, KEGG or MetaCyc, so a group may be only a fragment of its pathway.

1. 4-hydroxy-benzyl alcohol transport via diffusion (extracellular to periplasm)
   4-Hydroxy-benzyl alcohol [extracellular space] <=> 4-Hydroxy-benzyl alcohol [periplasm]
   Genes: WP_012646699.1 or WP_012647866.1

2. Acetate transport via diffusion (extracellular to periplasm)
   Acetate [extracellular space] <=> Acetate [periplasm]
   Genes: WP_012646699.1 or WP_012647866.1

3. Arsenite transport via diffusion (extracellular to periplasm)
   Arsenite [extracellular space] <=> Arsenite [periplasm]

4. L-aspartate transport via diffusion (extracellular to periplasm)
   L-Aspartate [extracellular space] <=> L-Aspartate [periplasm]

5. Butanesulfonate transport via diffusion (extracellular to periplasm)
   Butanesulfonate [extracellular space] <=> Butanesulfonate [periplasm]
   Genes: WP_012646699.1 or WP_012647866.1

6. Butyrate transport via diffusion (extracellular to periplasm)
   Butyrate (n-C4:0) [extracellular space] <=> Butyrate (n-C4:0) [periplasm]
   Genes: WP_012646699.1 or WP_012647866.1

7. Calcium (Ca+2) transport via diffusion (extracellular to periplasm), EC 3.6.3.8
   Calcium [extracellular space] <=> Calcium [periplasm]
   Genes: WP_012646699.1 or WP_012647866.1

8. Cadmium (Cd+2) transport via diffusion (extracellular to periplasm)
   Cadmium [extracellular space] <=> Cadmium [periplasm]
   Genes: WP_012646699.1 or WP_012647866.1

9. L-Cysteinylglycine transport via diffusion (extracellular to periplasm)
   Cys-Gly [extracellular space] <=> Cys-Gly [periplasm]

10. Chloride (Cl-1) transport via diffusion (extracellular to periplasm)
   Chloride [extracellular space] <=> Chloride [periplasm]
   Genes: WP_012646699.1 or WP_012647866.1

11. CO2 transport via diffusion (extracellular to periplasm)
   CO2 [extracellular space] <=> CO2 [periplasm]
   Genes: WP_012646699.1 or WP_012647866.1

12. Cobalt (Co+2) transport via diffusion (extracellular to periplasm)
   Co2+ [extracellular space] <=> Co2+ [periplasm]
   Genes: WP_012646699.1 or WP_012647866.1

13. Copper (Cu+2) transport via diffusion (extracellular to periplasm)
   Cu2+ [extracellular space] <=> Cu2+ [periplasm]
   Genes: WP_012646699.1 or WP_012647866.1

14. Copper (Cu+1) transport via diffusion (extracellular to periplasm)
   Cu+ [extracellular space] <=> Cu+ [periplasm]
   Genes: WP_012646699.1 or WP_012647866.1

15. D-Alanine transport via diffusion (extracellular to periplasm)
   D-Alanine [extracellular space] <=> D-Alanine [periplasm]

16. Decanoate transport via diffusion (extracellular to periplasm)
   Decanoate (n-C10:0) [extracellular space] <=> Decanoate (n-C10:0) [periplasm]

17. Ethanesulfonate transport via diffusion (extracellular to periplasm)
   Ethanesulfonate [extracellular space] <=> Ethanesulfonate [periplasm]
   Genes: WP_012646699.1 or WP_012647866.1

18. Ethanol transport via diffusion (extracellular to periplasm)
   Ethanol [extracellular space] <=> Ethanol [periplasm]
   Genes: WP_012646699.1 or WP_012647866.1

19. Iron (II) transport via diffusion (extracellular to periplasm)
   Fe2+ [extracellular space] <=> Fe2+ [periplasm]
   Genes: WP_012646699.1 or WP_012647866.1

20. Iron (III) transport via diffusion (extracellular to periplasm)
   Fe3+ [extracellular space] <=> Fe3+ [periplasm]
   Genes: WP_012646699.1 or WP_012647866.1

21. Formate transport via diffusion (extracellular to periplasm)
   Formate [extracellular space] <=> Formate [periplasm]
   Genes: WP_012646699.1 or WP_012647866.1

22. Glycero-3-phosphoethanolamine transport via diffusion (extracellular to periplasm)
   Sn-Glycero-3-phosphoethanolamine [extracellular space] <=> Sn-Glycero-3-phosphoethanolamine [periplasm]

23. D-galacturonate transport via diffusion (extracellular to periplasm)
   D-Galacturonate [extracellular space] <=> D-Galacturonate [periplasm]
   Genes: WP_012646699.1 or WP_012647866.1

24. D-gluconate transport via diffusion (extracellular to periplasm)
   D-Gluconate [extracellular space] <=> D-Gluconate [periplasm]

25. Glucose transport via diffusion (extracellular to periplasm)
   D-Glucose [extracellular space] <=> D-Glucose [periplasm]

26. D-glucuronat transport via diffusion (extracellular to periplasm)
   D-Glucuronate [extracellular space] <=> D-Glucuronate [periplasm]
   Genes: WP_012646699.1 or WP_012647866.1

27. Glycerol transport via diffusion (extracellular to periplasm)
   Glycerol [extracellular space] <=> Glycerol [periplasm]
   Genes: WP_012646699.1 or WP_012647866.1

28. H2O transport via diffusion (extracellular to periplasm)
   H2O [extracellular space] <=> H2O [periplasm]
   Genes: WP_012646699.1 or WP_012647866.1 or WP_049764409.1 (can also be spontaneous)

29. Hydrogen transport via diffusion (extracellular to periplasm)
   H2 [extracellular space] <=> H2 [periplasm]
   Genes: WP_012646699.1 or WP_012647866.1

30. Proton transport via diffusion (extracellular to periplasm)
   H+ [extracellular space] <=> H+ [periplasm]
   Genes: WP_012646699.1 or WP_012647866.1

31. Hexanoate transport via diffusion (extracellular to periplasm)
   Hexanoate (n-C6:0) [extracellular space] <=> Hexanoate (n-C6:0) [periplasm]

32. Hypoxanthine transport via diffusion (extracellular to periplasm)
   Hypoxanthine [extracellular space] <=> Hypoxanthine [periplasm]
   Genes: WP_012646699.1 or WP_012647866.1

33. L-isoleucine transport via diffusion (extracellular to periplasm)
   L-Isoleucine [extracellular space] <=> L-Isoleucine [periplasm]
   Genes: WP_012646699.1 or WP_012647866.1

34. Isethionate transport via diffusion (extracellular to periplasm)
   Isethionic acid [extracellular space] <=> Isethionic acid [periplasm]
   Genes: WP_012646699.1 or WP_012647866.1

35. Potassium transport via diffusion (extracellular to periplasm)
   Potassium [extracellular space] <=> Potassium [periplasm]
   Genes: WP_012646699.1 or WP_012647866.1

36. L-leucine transport via diffusion (extracellular to periplasm)
   L-Leucine [extracellular space] <=> L-Leucine [periplasm]
   Genes: WP_012646699.1 or WP_012647866.1

37. L-lysine transport via diffusion (extracellular to periplasm)
   L-Lysine [extracellular space] <=> L-Lysine [periplasm]
   Genes: WP_012646699.1 or WP_012647866.1

38. Methanol transport via diffusion (extracellular to periplasm)
   Methanol [extracellular space] <=> Methanol [periplasm]
   Genes: WP_012646699.1 or WP_012647866.1

39. Magnesium (Mg+2) transport via diffusion (extracellular to periplasm)
   Magnesium [extracellular space] <=> Magnesium [periplasm]
   Genes: WP_012646699.1 or WP_012647866.1

40. Manganese (Mn+2) transport via diffusion (extracellular to periplasm)
   Mn2+ [extracellular space] <=> Mn2+ [periplasm]
   Genes: WP_012646699.1 or WP_012647866.1

41. Molybdate transport via diffusion (extracellular to periplasm)
   Molybdate [extracellular space] <=> Molybdate [periplasm]
   Genes: WP_012646699.1 or WP_012647866.1

42. Methanesulfonate transport via diffusion (extracellular to periplasm)
   Methanesulfonate [extracellular space] <=> Methanesulfonate [periplasm]
   Genes: WP_012646699.1 or WP_012647866.1

43. Sodium transport via diffusion (extracellular to periplasm)
   Sodium [extracellular space] <=> Sodium [periplasm]
   Genes: WP_012646699.1 or WP_012647866.1

44. Ammonia transport via diffusion (extracellular to periplasm)
   Ammonium [extracellular space] <=> Ammonium [periplasm]
   Genes: WP_012646699.1 or WP_012647866.1 (can also be spontaneous)

45. Nickel transport via diffusion (extracellular to periplasm)
   Nickel [extracellular space] <=> Nickel [periplasm]
   Genes: WP_012646699.1 or WP_012647866.1

46. Nitrite transport via diffusion (extracellular to periplasm)
   Nitrite [extracellular space] <=> Nitrite [periplasm]
   Genes: WP_012646699.1 or WP_012647866.1

47. Nitrate transport via diffusion (extracellular to periplasm)
   Nitrate [extracellular space] <=> Nitrate [periplasm]
   Genes: WP_012646699.1 or WP_012647866.1

48. Nitric oxide transport via diffusion (extracellular to periplasm)
   Nitric oxide [extracellular space] <=> Nitric oxide [periplasm]

49. Octanoate transport via diffusion (extracellular to periplasm)
   Octanoate (n-C8:0) [extracellular space] <=> Octanoate (n-C8:0) [periplasm]

50. Phosphate transport via diffusion (extracellular to periplasm)
   Phosphate [extracellular space] <=> Phosphate [periplasm]
   Genes: WP_012646699.1 or WP_012647866.1

51. Propionate transport via diffusion
   Propionate (n-C3:0) [extracellular space] <=> Propionate (n-C3:0) [periplasm]
   Genes: WP_012646699.1 or WP_012647866.1

52. L-Prolinylglycine transport via diffusion (extracellular to periplasm)
   L-Prolinylglycine [extracellular space] <=> L-Prolinylglycine [periplasm]

53. Pyruvate transport via diffusion (extracellular to periplasm)
   Pyruvate [extracellular space] <=> Pyruvate [periplasm]
   Genes: WP_012646699.1 or WP_012647866.1

54. Sulfite transport via diffusion (extracellular to periplasm)
   Sulfite [extracellular space] <=> Sulfite [periplasm]
   Genes: WP_012646699.1 or WP_012647866.1

55. Sulfate transport via diffusion (extracellular to periplasm)
   Sulfate [extracellular space] <=> Sulfate [periplasm]
   Genes: WP_012646699.1 or WP_012647866.1

56. Sulfoaceate transport via diffusion (extracellular to periplasm)
   Sulfoacetate [extracellular space] <=> Sulfoacetate [periplasm]
   Genes: WP_012646699.1 or WP_012647866.1

57. Taurine transport via diffusion (extracellular to periplasm)
   Taurine [extracellular space] <=> Taurine [periplasm]
   Genes: WP_012646699.1 or WP_012647866.1

58. Thiosulfate transport via diffusion (extracellular to periplasm)
   Thiosulfate [extracellular space] <=> Thiosulfate [periplasm]
   Genes: WP_012646699.1 or WP_012647866.1

59. L-valine transport via diffusion (extracellular to periplasm)
   L-Valine [extracellular space] <=> L-Valine [periplasm]
   Genes: WP_012646699.1 or WP_012647866.1

60. Zinc (Zn+2) transport via diffusion (extracellular to periplasm)
   Zinc [extracellular space] <=> Zinc [periplasm]
   Genes: WP_012646699.1 or WP_012647866.1

Genes: WP_012646699.1, WP_012647866.1, WP_049764409.1

Subsystem: Transport, Outer Membrane Porin